Organism: Erigeron canadensis
Source: MapMan bin assignment (PLAZA 5.0)

Genes assigned to this bin (1):
- ECA232G4987

MapMan bin: Solute transport > carrier-mediated transport > DMT superfamily > NST-TPT group > nucleotide sugar transporter (ROCK)
Identifier: 24.2.1.1.9
Parent bin: Solute transport > carrier-mediated transport > DMT superfamily > NST-TPT group
